Receptor: CD180
Organism: Gallus gallus

Ligands in cell-cell communication lists:
1. LGALSL2: listed by ConnectomeDB2025; inferred from the human pair; PMID 34369876